Organism: Trifolium pratense
Source: MapMan bin assignment (PLAZA 5.0)

Genes assigned to this bin (2):
- TPR.G26203
- TPR.G33451

MapMan bin: Protein homeostasis > ubiquitin-proteasome system > ubiquitin-fold protein conjugation > Cullin-based ubiquitylation complexes > SKP1-CUL1-FBX (SCF) E3 ubiquitin ligase complexes > F-BOX substrate adaptor activities > substrate adaptor (EDL)
Identifier: 19.2.2.8.1.4.2
Parent bin: Protein homeostasis > ubiquitin-proteasome system > ubiquitin-fold protein conjugation > Cullin-based ubiquitylation complexes > SKP1-CUL1-FBX (SCF) E3 ubiquitin ligase complexes > F-BOX substrate adaptor activities
